Organism: Xenopus tropicalis

Ligands in cell-cell communication lists:
flrt2: listed by ConnectomeDB2025; inferred from the human pair; PMID 26633812
ntn1: listed by ConnectomeDB2025; inferred from the human pair; PMID 9126742
ntn3: listed by ConnectomeDB2025; inferred from the human pair; PMID 10366627
ntn4: listed by ConnectomeDB2025; inferred from the human pair; PMID 17174565

Receptor: unc5a